DUMP biosynthesis in Sedimentitalea arenosa

Class: Pyrimidine metabolism. Proteins placed by automatic annotation (unreviewed entries).

Sub-pathway: dUMP from dCTP (dUTP route)
Step 2 of 2: dUTP diphosphatase (EC 3.6.1.23). Genes: dut (JF290_06645, A0A8J7J0Y3)
  dUTP + H2O = dUMP + diphosphate + H(+) [RHEA:10248]
